L-methionine biosynthesis via salvage pathway in Cryptosporangium aurantiacum

Class: Amino-acid biosynthesis. Proteins placed by automatic annotation (unreviewed entries).

Sub-pathway: L-methionine from S-methyl-5-thio-alpha-D-ribose 1-phosphate
Step 1 of 6: S-methyl-5-thioribose-1-phosphate isomerase (EC 5.3.1.23). Genes: mtnA (SAMN05443668_102747, A0A1M7NNP9)
  5-(methylsulfanyl)-alpha-D-ribose 1-phosphate = 5-(methylsulfanyl)-D-ribulose 1-phosphate [RHEA:19989]
Step 2 of 6: methylthioribulose 1-phosphate dehydratase (EC 4.2.1.109). Genes: mtnB (SAMN05443668_10284, A0A1M7ME25)
  5-(methylsulfanyl)-D-ribulose 1-phosphate = 5-methylsulfanyl-2,3-dioxopentyl phosphate + H2O [RHEA:15549]
Step 3 of 6: acireductone synthase (EC 3.1.3.77). Genes: mtnC (SAMN05443668_10285, A0A1M7MDX1)
  5-methylsulfanyl-2,3-dioxopentyl phosphate + H2O = 1,2-dihydroxy-5-(methylsulfanyl)pent-1-en-3-one + phosphate [RHEA:21700]
Step 5 of 6: acireductone dioxygenase (Fe(2+)-requiring) (EC 1.13.11.54); acireductone dioxygenase (Ni(2+)-requiring) (EC 1.13.11.53). Genes: mtnD (SAMN05443668_10272, A0A1M7MCX3)
  1,2-dihydroxy-5-(methylsulfanyl)pent-1-en-3-one + O2 = 4-methylsulfanyl-2-oxobutanoate + formate + 2 H(+) [RHEA:24504]
  1,2-dihydroxy-5-(methylsulfanyl)pent-1-en-3-one + O2 = 3-(methylsulfanyl)propanoate + CO + formate + 2 H(+) [RHEA:14161]
